# Glycerophospholipid metabolism - Polynucleobacter duraquae
KEGG pathway pdq00564
Organism: Polynucleobacter duraquae (Prokaryotes > Bacteria > Betaproteobacteria > Polynucleobacter)
Projected from a reference pathway through KEGG orthologs, so not all of it need apply to this organism.
Class: Metabolism > Lipid metabolism

Phosphatidylethanolamine (PE) biosynthesis, PA => PS => PE (module M00093, complete in this genome)
Step 1: Phosphatidate => CDP-diacylglycerol. CTP + Phosphatidate <=> Diphosphate + CDP-diacylglycerol (R01799, EC 2.7.7.41). Catalysed by phosphatidate cytidylyltransferase: CL55_00014040.
Step 2: CDP-diacylglycerol => Phosphatidylserine. CDP-diacylglycerol + L-Serine <=> CMP + Phosphatidylserine (R01800, EC 2.7.8.8). Catalysed by CDP-diacylglycerol---serine O-phosphatidyltransferase: CL55_00007460.
Step 3: Phosphatidylserine => Phosphatidylethanolamine. Phosphatidylserine <=> Phosphatidylethanolamine + CO2 (R02055, EC 4.1.1.65). Catalysed by phosphatidylserine decarboxylase: CL55_00007450, CL55_00008750.

Further reactions
- 1,2-Diacyl-sn-glycerol => Phosphatidate. ATP + 1,2-Diacyl-sn-glycerol <=> ADP + Phosphatidate (R02240, EC 2.7.1.107). Catalysed by diacylglycerol kinase (ATP): CL55_00008100.
- sn-Glycerol 3-phosphate <=> Glycerone phosphate. sn-Glycerol 3-phosphate + NAD+ <=> Glycerone phosphate + NADH + H+ (R00842, EC 1.1.1.94). Catalysed by glycerol-3-phosphate dehydrogenase (NAD(P)+): CL55_00019290.
- 1-Acyl-sn-glycerol 3-phosphate => Phosphatidate. Phosphatidate + CoA <=> 1-Acyl-sn-glycerol 3-phosphate + Acyl-CoA (R02241, EC 2.3.1.51). Catalysed by 1-acyl-sn-glycerol-3-phosphate acyltransferase: CL55_00008130, CL55_00018510.
- sn-Glycerol 3-phosphate <=> Glycerone phosphate. sn-Glycerol 3-phosphate + NADP+ <=> Glycerone phosphate + NADPH + H+ (R00844, EC 1.1.1.94). Catalysed by glycerol-3-phosphate dehydrogenase (NAD(P)+): CL55_00019290.
- sn-Glycerol 3-phosphate <=> Glycerone phosphate. sn-Glycerol 3-phosphate + FAD <=> Glycerone phosphate + FADH2 (R00848, EC 1.1.5.3). Catalysed by glycerol-3-phosphate dehydrogenase subunit C: CL55_00004990.
- sn-Glycerol 3-phosphate => 1-Acyl-sn-glycerol 3-phosphate. Acyl phosphate + sn-Glycerol 3-phosphate <=> 1-Acyl-sn-glycerol 3-phosphate + Orthophosphate (R12241, EC 2.3.1.275). Catalysed by acyl phosphate:glycerol-3-phosphate acyltransferase: CL55_00003020.
- CDP-diacylglycerol => Phosphatidylglycerophosphate. CDP-diacylglycerol + sn-Glycerol 3-phosphate <=> CMP + Phosphatidylglycerophosphate (R01801, EC 2.7.8.5). Catalysed by CDP-diacylglycerol---glycerol-3-phosphate 3-phosphatidyltransferase: CL55_00015070.
- Phosphatidylglycerophosphate => Phosphatidylglycerol. Phosphatidylglycerophosphate + H2O <=> Phosphatidylglycerol + Orthophosphate (R02029, EC 3.1.3.27). Catalysed by phosphatidylglycerophosphatase A: CL55_00002270.
- Phosphatidylglycerol => Cardiolipin. 2 Phosphatidylglycerol <=> Cardiolipin + Glycerol (R07390, EC 2.7.8.-). Catalysed by cardiolipin synthase A/B: CL55_00012970.

Modules complete in this genome
- Phosphatidylethanolamine (PE) biosynthesis, PA => PS => PE (M00093)
